A6HQF2
Organism: Rattus norvegicus (translated from human by orthology)
Evidence: text mining, prediction, high-throughput screens or automatic expansion of pathway diagrams; not curated as such by hand
Identifier: A6HQF2

Text-mined or predicted regulation:
Transcription factors without a cited paper, each regulates transcription of A6HQF2: A0A8I5ZMQ8, E2f4, Fos, Hnf4a, Tal1, Tfap2c, Tp53, Zfp263 [PAZAR, DoRothEA confidence D]; A0A8I6AKC1 [JASPAR, ReMap, DoRothEA confidence C]; A6IHA5, Bcl6, Foxp2, Lyl1, Tcf3 [ReMap, DoRothEA confidence D]; A6JL80 [HOCOMOCO, ReMap, DoRothEA confidence C]; Bach2 [HOCOMOCO, JASPAR, ReMap, DoRothEA confidence C]; Batf, Ep300 [ENCODE-distal]; Ebf1 [ENCODE-proximal, ReMap, DoRothEA confidence D]; Ets1 [ARACNe-GTEx, PAZAR, DoRothEA confidence D]; Nfkb1, Usf2 [ENCODE-proximal]; Spi1 [ARACNe-GTEx, ENCODE-distal, ENCODE-proximal, PAZAR, ReMap, DoRothEA confidence B]